# Cationic antimicrobial peptide (CAMP) resistance - Sulfurospirillum multivorans
KEGG pathway smul01503
Organism: Sulfurospirillum multivorans (Prokaryotes > Bacteria > Campylobacterota > Sulfurospirillum)
Genes are placed on KEGG's reference pathway by orthology. The organism may not use every step.
Class: Human Diseases > Drug resistance: antimicrobial

## Interactions and regulation (reference wiring, genes placed by orthology)
- SMUL_0829 [acrA] group (SMUL_0829 [acrA], SMUL_1359 [acrA], SMUL_1711 [acrA], SMUL_2620 [acrA]) binds SMUL_0827 [acrB] group (SMUL_0827 [acrB], SMUL_0828 [acrB], SMUL_1360 [acrB], SMUL_1712 [acrB], SMUL_2159 [acrB], SMUL_2619 [acrB]).
- The complex of SMUL_0829 [acrA] group + SMUL_0827 [acrB] group binds SMUL_0801 [tolC] group (SMUL_0801 [tolC], SMUL_1710 [tolC], SMUL_2423 [tolC], SMUL_3055 [tolC]).
- lpxA activates KDO2-lipid A.

## Genes
- lpxA (SMUL_0246): acyl-[acyl-carrier-protein]--UDP-N-acetylglucosamine O-acyltransferase [K00677; EC 2.3.1.129]
- SMUL_0855: putative amidase [K01448; EC 3.5.1.28]
- SMUL_0829: RND efflux system, periplasmic fusion protein CmeA [K03585]
- SMUL_1359: RND efflux system, membrane fusion protein CmeA [K03585]
- SMUL_1711: putative RND family multidrug efflux pump [K03585]
- SMUL_2620: multidrug efflux pump, lipoprotein precursor EefB [K03585]
- SMUL_2800: phosphoethanolamine transferase EptA [K03760; EC 2.7.8.43]
- SMUL_1965: putative periplasmic serine endoprotease [K04771; EC 3.4.21.107]
- SMUL_2671: putative protease [K04771; EC 3.4.21.107]
- SMUL_0801: putative outer membrane efflux protein [K12340]
- SMUL_1710: outer membrane protein, TolC-like [K12340]
- SMUL_2423: outer membrane efflux protein [K12340]
- SMUL_3055: outer membrane efflux protein [K12340]
- SMUL_0827: RND efflux system, inner membrane transporter CmeB [K18138]
- SMUL_0828: RND efflux system, inner membrane transporter CmeB [K18138]
- SMUL_1360: RND efflux system, inner membrane transporter CmeB [K18138]
- SMUL_1712: putative lipooligosaccharide nodulation factor exporter, NolG-like [K18138]
- SMUL_2159: RND efflux system, inner membrane transporter CmeB [K18138]
- SMUL_2619: multidrug efflux pump, inner membrane transporter EefB [K18138]
